A KEGG organism pathway
Organism: Strix uralensis (Ural owl) (Eukaryotes > Animals > Birds > Strigiformes)
Projected from a reference pathway through KEGG orthologs, so not all of it need apply to this organism.
Only part of this genome's gene assignments is listed here.

## Genes
* PSMA1 (141950357): 20S proteasome subunit alpha 6 [K02725; EC 3.4.25.1]
* PSMA2 (141952405): 20S proteasome subunit alpha 2 [K02726; EC 3.4.25.1]
* PSMA3 (141943552): 20S proteasome subunit alpha 7 [K02727; EC 3.4.25.1]
* PSMA4 (141948489): 20S proteasome subunit alpha 3 [K02728; EC 3.4.25.1]
* PSMA5 (141954260): 20S proteasome subunit alpha 5 [K02729; EC 3.4.25.1]
* PSMA6 (141943290): 20S proteasome subunit alpha 1 [K02730; EC 3.4.25.1]
* PSMA7 (141951696): 20S proteasome subunit alpha 4 [K02731; EC 3.4.25.1]
* PSMB1 (141941036): 20S proteasome subunit beta 6 [K02732; EC 3.4.25.1]
* PSMB2 (141954605): 20S proteasome subunit beta 4 [K02734; EC 3.4.25.1]
* PSMB3 (141953678): 20S proteasome subunit beta 3 [K02735; EC 3.4.25.1]
* PSMB4 (141936425): 20S proteasome subunit beta 7 [K02736; EC 3.4.25.1]
* PSMB7 (141953170): 20S proteasome subunit beta 2 [K02739; EC 3.4.25.1]
* PSMD2 (141947464): 26S proteasome regulatory subunit N1 [K03028]
* PSMD4 (141936493): 26S proteasome regulatory subunit N10 [K03029]
* PSMD14 (141945330): 26S proteasome regulatory subunit N11 [K03030]
* 141935965: 26S proteasome non-ATPase regulatory subunit 8 [K03031]
* 141938714: 26S proteasome non-ATPase regulatory subunit 8 [K03031]
* PSMD1 (141946913): 26S proteasome regulatory subunit N2 [K03032]
* PSMD3 (141953468): 26S proteasome regulatory subunit N3 [K03033]
* PSMD12 (141952058): 26S proteasome regulatory subunit N5 [K03035]
* PSMD11 (141953337): 26S proteasome regulatory subunit N6 [K03036]
* PSMD6 (141947696): 26S proteasome regulatory subunit N7 [K03037]
* PSMD7 (141948796): 26S proteasome regulatory subunit N8 [K03038]
* PSMD13 (141950368): 26S proteasome regulatory subunit N9 [K03039]
* PSMC2 (141944012): 26S proteasome regulatory subunit T1 [K03061]
* PSMC1 (141943394): 26S proteasome regulatory subunit T2 [K03062]
* PSMC6 (141943587): 26S proteasome regulatory subunit T4 [K03064]
* PSMC3 (141943083): 26S proteasome regulatory subunit T5 [K03065]
* IFNG (141943713): interferon gamma [K04687]
* ADRM1 (141951804): 26S proteasome regulatory subunit N13 [K06691]
* PSME3 (141953614): proteasome activator subunit 3 (PA28 gamma) [K06698]
* PSME4 (141941586): proteasome activator subunit 4 [K06699]
* PSMF1 (141951835): proteasome inhibitor subunit 1 (PI31) [K06700]
* POMP (141939688): proteasome maturation protein [K11599]

This pathway is Proteasome - Strix uralensis (Ural owl).
KEGG pathway sura03050
Class: Genetic Information Processing > Folding, sorting and degradation
